Organism: Rattus norvegicus (translated from human by orthology)

Regulation collected from pathway and interaction resources:
- A0A0G2JSI8 regulates transcription of [this gene product] [HTRIdb; PMID 20610535]
- Binding partners, no direction known: Smad3 [HPRD, SPIKE; PMID 15231748]

Target: Sap130
Identifier: D3ZLP9